AGORA2 Acaryochloris marina MBIC11017: Heme synthesis
Organism: Acaryochloris marina MBIC11017
9 reactions and 14 genes.

- Fe2+ + Protoporphyrin => 2 proton + Protoheme in the cytosol. Ferrochelatase, Cytosol, encoded by Acaryochloris_marina_MBIC11017__.RAST.CDS.1935 or Acaryochloris_marina_MBIC11017__.RAST.CDS.7299 or Acaryochloris_marina_MBIC11017__.RAST.CDS.7386. MetaNetX MNXR70157.
- Farnesyl diphosphate + Water + Protoheme => Heme O + Diphosphate in the cytosol. Heme O synthase (EC 2.5.1.-), encoded by Acaryochloris_marina_MBIC11017__.RAST.CDS.4631. MetaNetX MNXR83103.
- L-Glutamate 1-semialdehyde <=> 5-Amino-4-oxopentanoate in the cytosol. glutamate-1-semialdehyde aminotransferase (EC 5.4.3.8), encoded by Acaryochloris_marina_MBIC11017__.RAST.CDS.526 or Acaryochloris_marina_MBIC11017__.RAST.CDS.6642. MetaNetX MNXR2422.
- 2 5-Amino-4-oxopentanoate => 2 Water + proton + Porphobilinogen in the cytosol. Porphobilinogen Synthase (EC 4.2.1.24), encoded by Acaryochloris_marina_MBIC11017__.RAST.CDS.4810 or Acaryochloris_marina_MBIC11017__.RAST.CDS.3069. Rhea 24067; KEGG R00036; MetaNetX MNXR103095.
- Water + 4 Porphobilinogen => Hydroxymethylbilane + 4 Ammonium in the cytosol. Hydroxymethylbilane Synthase (EC 2.5.1.61, 4.3.1.8), encoded by Acaryochloris_marina_MBIC11017__.RAST.CDS.3946. Rhea 13188; KEGG R00084; MetaNetX MNXR100658.
- Hydroxymethylbilane => Water + Uroporphyrinogen III in the cytosol. Uroporphyrinogen-Iii Synthase (EC 4.2.1.75), encoded by Acaryochloris_marina_MBIC11017__.RAST.CDS.4663 or Acaryochloris_marina_MBIC11017__.RAST.CDS.1367. KEGG R03165; MetaNetX MNXR105139.
- 4 proton + Uroporphyrinogen III => 4 Carbon dioxide + Coproporphyrinogen III in the cytosol. Uroporphyrinogen Decarboxylase (Uroporphyrinogen Iii) (EC 4.1.1.37), encoded by Acaryochloris_marina_MBIC11017__.RAST.CDS.6354. KEGG R03197; MetaNetX MNXR105140.
- Coproporphyrinogen III + 2 proton + O2 => 2 Carbon dioxide + 2 Water + Protoporphyrinogen IX in the cytosol. Coproporphyrinogen Oxidase (O2 Required) (EC 1.3.3.3), encoded by Acaryochloris_marina_MBIC11017__.RAST.CDS.1262 or Acaryochloris_marina_MBIC11017__.RAST.CDS.591. Rhea 18260; KEGG R03220; MetaNetX MNXR96880.
- UroporphyrinogenI + 4 proton => 4 Carbon dioxide + Coproporphyrinogen I in the cytosol. uroporphyrinogen decarboxylase (uroporphyrinogen I) (EC 4.1.1.37), encoded by Acaryochloris_marina_MBIC11017__.RAST.CDS.6354. MetaNetX MNXR5289.